A KEGG organism pathway
Organism: Choristoneura fumiferana (eastern spruce budworm) (Eukaryotes > Animals > Insects > Lepidoptera)
Projected from a reference pathway through KEGG orthologs, so not all of it need apply to this organism.
Only part of this genome's gene assignments is listed here.

Reactions
  Delta7-Avenasterol => 5-Dehydroavenasterol. Delta7-Avenasterol + 2 Ferrocytochrome b5 + Oxygen + 2 H+ <=> 5-Dehydroavenasterol + 2 Ferricytochrome b5 + 2 H2O (R07486, EC 1.14.19.20). Catalysed by Delta7-sterol 5-desaturase: 141427574.
  Episterol => 5-Dehydroepisterol. Episterol + 2 Ferrocytochrome b5 + Oxygen + 2 H+ <=> 5-Dehydroepisterol + 2 Ferricytochrome b5 + 2 H2O (R07491, EC 1.14.19.20). Catalysed by Delta7-sterol 5-desaturase: 141427574.
  4,4-Dimethyl-5alpha-cholesta-8,14,24-trien-3beta-ol => 14-Demethyllanosterol. 14-Demethyllanosterol + NADP+ <=> 4,4-Dimethyl-5alpha-cholesta-8,14,24-trien-3beta-ol + NADPH + H+ (R05639, EC 1.3.1.70). Catalysed by Delta14-sterol reductase (lamin-B receptor): LBR (141436259).
  Lathosterol => 7-Dehydrocholesterol. Lathosterol + 2 Ferrocytochrome b5 + Oxygen + 2 H+ <=> 7-Dehydrocholesterol + 2 Ferricytochrome b5 + 2 H2O (R07215, EC 1.14.19.20). Catalysed by Delta7-sterol 5-desaturase: 141427574.
  Episterol => 5,7,24(28)-Ergostatrienol. Episterol + 2 Ferrocytochrome b5 + Oxygen + 2 H+ <=> 5,7,24(28)-Ergostatrienol + 2 Ferricytochrome b5 + 2 H2O (R07505). Catalysed by Delta7-sterol 5-desaturase: 141427574.
  Cholesterol ester => Cholesterol. Cholesterol ester + H2O <=> Cholesterol + Fatty acid (R01462, EC 3.1.1.13). Catalysed by lysosomal acid lipase/cholesteryl ester hydrolase: 141439561.

This pathway is Steroid biosynthesis - Choristoneura fumiferana (eastern spruce budworm).
KEGG pathway cfum00100
Class: Metabolism > Lipid metabolism
